(S)-allantoin degradation in Egibacter rhizosphaerae

Class: Nitrogen metabolism. Proteins placed by automatic annotation (unreviewed entries).

Sub-pathway: (S)-ureidoglycolate from allantoate (aminidohydrolase route)
Step 1 of 1: allantoicase (EC 3.5.3.4). Genes: alc (ER308_09420, A0A411YF65)
  allantoate + H2O = (S)-ureidoglycolate + urea [RHEA:11016]
